LOC107412942 targets
Ziziphus jujuba, PlantRegMap

Product: ABSCISIC ACID-INSENSITIVE 5-like protein 2
Method: promoter scan with the factor's binding motif, no further support

Genes with the motif in their promoter (1330):
LOC107406809, LOC107415186, LOC107429410, LOC107405613, LOC107430511, LOC107420588, LOC107418122, LOC107430602, LOC107415174, LOC107414002, LOC107421071, LOC107415001, LOC107423353, LOC107411988, LOC107424669, LOC107433717, LOC107427963, LOC107429305, LOC107424349, LOC107419943, LOC107429175, LOC107407099, LOC107422751, LOC107428305, LOC107407021,
LOC107433054, LOC107410431, LOC107423301, LOC107408762, LOC107423484, LOC107414174, LOC107407192, LOC107411779, LOC107416501, LOC107416103, LOC107404975, LOC107407692, LOC107404716, LOC107428060, LOC107408264, LOC107412618, LOC107423968, LOC107417711, LOC107412242, LOC107414254, LOC107422448, LOC107405883, LOC107408724, LOC107413783, LOC107414434,
LOC107432090, LOC107428371, LOC107413253, LOC107426299, LOC107428487, LOC107432233, LOC107424538, LOC107414997, LOC107432470, LOC107413244, LOC107413091, LOC107415955, LOC107427212, LOC107434007, LOC107414800, LOC107407748, LOC107426382, LOC107408180, LOC107408844, LOC107426624, LOC107429407, LOC107427061, LOC107412122, LOC107408437, LOC107424084,
LOC107420674, LOC107405135, LOC107421318, LOC107412096, LOC107408661, LOC107428368, LOC107421556, LOC107408181, LOC107435492, LOC107413534, LOC107408845, LOC107408646, LOC107406821, LOC107432960, LOC107428283, LOC107410958, LOC107409205, LOC107422956, LOC107416447, LOC107418213, LOC107405561, LOC107404090, LOC107432168, LOC107425987, LOC107435673,
LOC107420114, LOC107419093, LOC107416388, LOC107424686, LOC107416186, LOC107417558, LOC107429178, LOC107419062, LOC107435040, LOC107406276, LOC107422613, LOC107409340, LOC107407054, LOC107418525, LOC107425282, LOC107427035, LOC107406412, LOC107417790, LOC107411487, LOC107418557, LOC107403925, LOC107412573, LOC107427199, LOC107416678, LOC107435453,
LOC107414319, LOC107422830, LOC107421414, LOC107419488, LOC107417238, LOC107413979, LOC107434798, LOC107403594, LOC107417155, LOC107432220, LOC107433314, LOC107426352, LOC107412366, LOC107411402, LOC107406520, LOC107408993, LOC107430033, LOC107421668, LOC107415293, LOC107423173, LOC107415232, LOC107414272, LOC107404379, LOC107404091, LOC107431966,
LOC107435850, LOC107421611, LOC107432342, LOC107435567, LOC107416610, LOC107434990, LOC107407211, LOC107422883, LOC107424219, LOC107422654, LOC107426841, LOC107428005, LOC107435503, LOC107424811, LOC107418193, LOC107413302, LOC107434861, LOC107408579, LOC107409578, LOC107421711, LOC107405396, LOC107411101, LOC107420490, LOC107404657, LOC107420513,
LOC107429999, LOC107408444, LOC107408495, LOC107409204, LOC107434374, LOC107419967, LOC107418446, LOC107407546, LOC107411021, LOC107435956, LOC107404829, LOC107420138, LOC107415091, LOC107426526, LOC107429312, LOC107409394, LOC107416066, LOC107423232, LOC107425037, LOC107421144, LOC107425237, LOC107409066, LOC107431069, LOC107432852, LOC107417610,
LOC107413528, LOC107416557, LOC107428215, LOC107429820, LOC107434056, LOC107406932, LOC107429454, LOC107426727, LOC107422454, LOC107430982, LOC107435636, LOC107425160, LOC107412429, LOC107404833, LOC107422212, LOC107403758, LOC107417521, LOC107416543, LOC107422261, LOC107422699, LOC107424960, LOC107406708, LOC107410100, LOC107414985, LOC107433318,
LOC107422682, LOC107435717, LOC107415926, LOC107425680, LOC107406845, LOC107433365, LOC107427558, LOC107433733, LOC107419844, LOC107421951, LOC107409132, LOC107431807, LOC107426110, LOC107407362, LOC107412245, LOC107427265, LOC107435873, LOC107430611, LOC107423498, LOC107420134, LOC107423505, LOC107430074, LOC107419730, LOC107435558, LOC107429772,
LOC107432055, LOC107418540, LOC107418702, LOC107423256, LOC107418447, LOC107418355, LOC107430324, LOC107435780, LOC107422224, LOC107424702, LOC107406617, LOC107423917, LOC107418854, LOC107407955, LOC107406078, LOC107435906, LOC107435880, LOC107425267, LOC107406885, LOC107420622, LOC107433614, LOC107406305, LOC107406346, LOC107424965, LOC107422786,
LOC107432862, LOC107415090, LOC107421397, LOC107418850, LOC107435430, LOC107414878, LOC107407303, LOC107428501, LOC107424078, LOC107427908, LOC107430452, LOC107420555, LOC107426257, LOC107404612, LOC107417785, LOC107410629, LOC107406319, LOC107408219, LOC107427795, LOC107425911, LOC107430659, LOC107429276, LOC107422210, LOC107433096, LOC107406456,
LOC107434049, LOC107429992, LOC107418019, LOC107421919, LOC107431250, LOC107426975, LOC107418078, LOC107415687, LOC107426297, LOC107429574, LOC107420511, LOC107403657, LOC107427222, LOC107412907, LOC107409494, LOC107407894, LOC107431794, LOC107405018, LOC107434693, LOC107413171, LOC107408703, LOC107415680, LOC107431087, LOC107435341, LOC107412670,
LOC107424861, LOC107422676, LOC107425673, LOC107412216, LOC107430425, LOC107417882, LOC107421619, LOC107412815, LOC107423355, LOC107420172, LOC107424911, LOC107415171, LOC107403267, LOC107421981, LOC107422242, LOC107430076, LOC107435786, LOC107403471, TRNAR-UCG, LOC107412331, LOC107409941, LOC107403691, LOC107405893, LOC107416232, LOC107422351,
LOC107411342, LOC107426781, LOC107415107, LOC107435592, LOC107415158, LOC107432560, LOC107430863, LOC107415155, LOC107419016, LOC107413121, LOC107416556, LOC107403771, LOC107417223, LOC107426681, LOC107423793, LOC107419483, LOC107435351, LOC107411386, LOC107426608, LOC107414009, LOC107407908, LOC107428302, LOC107422240, LOC107409631, LOC107406621,
LOC107424015, LOC107426773, LOC107416806, LOC107407107, LOC107418227, LOC107405373, LOC107427868, LOC107414579, LOC107421013, LOC107434842, LOC107424613, LOC107410483, LOC107417304, LOC107421159, LOC107422953, LOC107406961, LOC107428705, LOC107405764, LOC107406381, LOC107406840, LOC107414775, LOC107417905, LOC107421866, LOC107406834, LOC107415554,
LOC107403983, LOC107413426, LOC107421416, LOC107413619, LOC107427727, LOC107417997, LOC107419370, LOC107425370, LOC107403386, LOC107413834, LOC107406525, LOC107427133, LOC107424176, LOC107414634, LOC107416161, LOC107433739, LOC107416559, LOC107423270, LOC107406835, LOC107412124, LOC107418449, LOC107404147, LOC107428040, LOC107432584, LOC107415818,
LOC107433297, LOC107426584, LOC107429579, LOC107435227, LOC107411135, LOC107412244, LOC107415085, LOC107407184, LOC107428125, LOC107427923, LOC107417494, LOC107418314, LOC107413494, LOC107406004, LOC107435194, LOC107421138, LOC107428190, LOC107412982, LOC107425291, LOC107427504, LOC107412450, LOC107405223, LOC107432360, LOC107406003, LOC107424466,
LOC107419769, LOC107412071, LOC107428159, LOC107407983, LOC107422214, LOC107418203, LOC107425496, LOC107408628, LOC107427561, LOC107432113, LOC107407311, LOC107435549, LOC107415986, LOC107409453, LOC107405154, LOC107429909, LOC107429948, LOC107431962, LOC107423197, LOC107415641, LOC107433361, LOC107418935, LOC107405242, LOC107415265, LOC107426626,
LOC107408928, LOC107421247, LOC107434172, LOC107424853, LOC107409182, LOC107419800, LOC107415740, LOC107421043, LOC107423149, LOC107404927, LOC107405892, LOC107432819, LOC107411425, LOC107417751, LOC107407123, LOC107429806, LOC107430746, LOC107435521, LOC107408142, LOC107414745, LOC107412481, LOC107410987, LOC107417366, LOC107404504, LOC107408688,
LOC107407691, LOC107429715, LOC107413406, LOC107406530, LOC107423924, LOC107403850, LOC107425993, LOC107408460, LOC107429292, LOC107433062, LOC107408812, LOC107414740, LOC107419010, LOC107435459, LOC107435243, LOC107414191, LOC107419545, LOC107406931, LOC107417782, LOC107431023, LOC107414598, LOC107413575, LOC107426056, LOC107424475, LOC107432574,
LOC107431527, LOC107435538, LOC107422241, LOC107420399, LOC107432057, LOC107417517, LOC107423314, LOC107405151, LOC107417550, LOC107413787, LOC107424545, LOC107404348, LOC107415194, LOC107423582, LOC107421435, LOC107418344, LOC107418321, LOC107434359, LOC107429776, LOC107408218, LOC107419487, LOC107414765, LOC107416209, LOC107433059, LOC107413072,
LOC107420740, LOC107429607, LOC107428023, LOC107412777, LOC107417212, LOC107424043, LOC107411803, LOC107432851, LOC107431195, LOC107413210, LOC107415564, LOC107432708, LOC107410252, LOC107415823, LOC107414777, LOC107424809, LOC107405403, LOC107417670, LOC107408580, LOC107414083, LOC107407715, LOC107416845, LOC107411549, LOC107406839, LOC107404112,
LOC107420045, LOC107408470, LOC107423978, LOC107414011, LOC107430314, LOC107409055, LOC107414511, LOC107406356, LOC107417335, LOC107410990, LOC107420094, LOC107404835, LOC107407714, LOC107423928, LOC107418574, LOC107431186, LOC107411177, LOC107427308, LOC107430963, LOC107432271, LOC107425595, LOC107412445, LOC107406953, LOC107417485, LOC107426233,
LOC107411147, LOC107416253, LOC107410540, LOC107424440, LOC107411216, TRNAM-CAU, LOC107406408, LOC107418978, LOC107415367, LOC107414248, LOC107429317, LOC107424796, LOC107417909, LOC107403964, LOC107410537, LOC107423887, LOC107417108, LOC107428137, LOC107429015, LOC107424780, LOC107415798, LOC107431732, LOC107430208, LOC107425979, LOC107417036,
LOC107429573, LOC107420149, LOC107423507, LOC107423791, LOC107418328, LOC107418670, LOC107424074, LOC107425679, LOC107415271, LOC107435582, LOC107434248, LOC107404758, LOC107408441, LOC107424749, LOC107413125, LOC107415371, LOC107415058, LOC107413734, LOC107433951, LOC107419930, LOC107410494, LOC107434840, LOC107432680, LOC107411368, LOC107433518,
LOC107426988, LOC107409400, LOC107413578, LOC107426388, LOC107421515, LOC107424945, LOC107419821, LOC107432613, LOC107409351, LOC107428042, LOC107431964, LOC107426632, LOC107430280, LOC107423061, LOC107413664, LOC107432728, LOC107424644, LOC107417007, LOC107435981, LOC107428567, LOC107431900, LOC107421008, LOC107404172, LOC107413715, LOC107414134,
LOC107413139, LOC107429638, LOC107405833, LOC107404979, LOC107431287, LOC107413856, LOC107416673, LOC107421489, LOC107419932, LOC107428420, LOC107418127, LOC107414900, LOC107427837, LOC107431474, LOC107419065, LOC107403397, LOC107416340, LOC107432687, LOC107432570, LOC107412615, LOC107406866, LOC107427741, LOC107408708, LOC107426041, LOC107433559,
LOC107424933, LOC107406746, LOC107432484, LOC107409281, LOC107432264, LOC107406432, LOC107405263, LOC107432056, LOC107418051, LOC107408722, LOC107412223, LOC107411569, LOC107431486, LOC107416761, LOC107420266, LOC107428810, LOC107434018, LOC107407661, LOC107407230, LOC107434607, LOC107431783, LOC107409604, LOC107406444, LOC107405363, LOC107408826,
LOC107433669, LOC107417548, LOC107406307, LOC107428505, LOC107431322, LOC107408170, LOC107410662, LOC107418245, LOC107408756, LOC107409131, LOC107415825, LOC107418472, LOC107411161, LOC107411401, LOC107432221, LOC107404500, LOC107434796, LOC107434061, LOC107424877, LOC107415385, LOC107408978, LOC107432047, LOC107413623, LOC107409160, LOC107413086,
LOC107418524, LOC107411720, LOC107413135, LOC107429899, LOC107421177, LOC107413721, LOC107412088, LOC107435498, LOC107418873, LOC107422724, LOC107413687, LOC107403509, LOC107422607, LOC107420225, LOC107403652, LOC107408095, LOC107423441, LOC107424261, LOC107428842, LOC107417265, LOC107430034, LOC107406257, LOC107412541, LOC107416966, LOC107422950,
LOC107425129, LOC107407244, LOC107420407, LOC107428666, LOC107431381, LOC107403575, LOC107431109, LOC107403518, LOC107411280, LOC107417357, LOC107434221, LOC107419451, LOC107417264, LOC107415994, LOC107419817, LOC107407302, LOC107433721, LOC107407112, LOC107422070, LOC107425776, LOC107434031, LOC107424577, LOC107428725, LOC107421054, LOC107405010,
LOC107425197, LOC107406120, LOC107428498, LOC107419047, LOC107431738, LOC107420024, LOC107405356, LOC107411020, LOC107432448, LOC107429468, LOC107408251, LOC107405940, LOC107415817, LOC107412291, LOC107431890, LOC107425887, LOC107429709, LOC107429489, LOC107435222, LOC107423088, LOC107419082, LOC107405329, LOC107406554, LOC107433010, LOC107432901,
LOC107430789, LOC107426939, LOC107435713, LOC107432034, LOC107425278, LOC107422634, LOC107423425, LOC107434128, LOC107428720, LOC107423264, LOC107428303, LOC107406701, LOC107414034, LOC107415423, LOC107420139, LOC107418099, LOC107403436, LOC107406027, LOC107412206, LOC107404627, LOC107417488, LOC107424407, LOC107427962, LOC107423106, LOC107423712,
LOC107424228, LOC107406053, LOC107431995, LOC107422138, LOC107421307, LOC107411509, LOC107432829, LOC107416880, LOC107434878, LOC107415580, LOC107421103, LOC107418057, LOC107409374, LOC107435385, LOC107432091, LOC107406533, LOC107430875, LOC107412587, LOC107426102, LOC107421939, LOC107429592, LOC107404098, LOC107426775, LOC107427635, LOC107425314,
LOC107431765, LOC107420470, LOC107415329, LOC107412471, LOC107435333, LOC107429018, LOC107434242, LOC107429700, LOC107426850, LOC107428036, LOC107409210, LOC107424852, LOC107428830, LOC107433712, LOC107433507, LOC107406843, LOC107418278, LOC107420584, LOC107419369, LOC107406850, LOC107430695, LOC107425506, LOC107406235, LOC107425216, LOC107418309,
LOC107432654, LOC107416972, LOC107429435, LOC107428015, LOC107420844, LOC107407690, LOC107433168, LOC107435145, LOC107427582, LOC107415764, LOC107416840, LOC107426317, LOC107413123, LOC107432830, LOC107431628, LOC107426111, LOC107425554, LOC107412491, LOC107412007, LOC107419217, LOC107420274, LOC107415892, LOC107421222, LOC107422675, LOC107418387,
LOC107434961, LOC107412619, TRNAI-AAU, LOC107404216, LOC107435387, LOC107430412, LOC107407622, LOC107408162, LOC107404877, LOC107415097, LOC107418662, LOC107414308, LOC107421068, LOC107409111, LOC107435419, LOC107429853, LOC107426912, LOC107420693, LOC107405312, LOC107426602, LOC107429799, LOC107430565, LOC107422065, LOC107432307, LOC107406041,
LOC107429605, LOC107405214, LOC107424241, LOC107426563, LOC107426080, LOC107425149, LOC107428712, LOC107419478, LOC107423515, LOC107418058, LOC107429333, LOC107432354, LOC107423089, LOC107428362, LOC107420177, LOC107426187, LOC107407684, LOC107432351, LOC107428626, LOC107424369, LOC107419327, LOC107421182, LOC107411595, LOC107407231, LOC107433788,
LOC107430591, LOC107432674, LOC107403495, LOC107416778, LOC107413890, LOC107412293, LOC107415893, LOC107417637, LOC107407102, LOC107406422, LOC107411934, LOC107431972, LOC107431425, LOC107415391, LOC107410777, LOC107419626, LOC107427353, LOC107423172, LOC107417910, LOC107410124, LOC107411635, LOC107425049, LOC107420219, LOC107404659, LOC107409123,
LOC107411550, LOC107418711, LOC107419501, LOC107403392, LOC107430742, LOC107415064, LOC107428010, LOC107427350, LOC107403502, LOC107407728, LOC107405341, LOC107406499, LOC107418054, LOC107421250, LOC107427137, LOC107422981, LOC107435338, LOC107427739, LOC107410859, LOC107430819, LOC107417048, LOC107425816, LOC107407990, LOC107422036, LOC107435323,
LOC107431065, LOC107421381, LOC107421274, LOC107405492, LOC107416264, LOC107406578, LOC107433525, LOC107406544, LOC107412862, LOC107428398, LOC107405494, LOC107419960, LOC107419236, LOC107421934, LOC107425233, LOC107428823, LOC107423722, LOC107414379, LOC107406793, LOC107408304, LOC107431079, LOC107434688, LOC107433719, LOC107430237, LOC107416496,
LOC107427981, LOC107404760, LOC107430779, LOC107403653, LOC107427880, LOC107408385, LOC107405109, LOC107428386, LOC107406806, LOC107410870, LOC107417391, LOC107435168, LOC107406618, LOC107415446, LOC107419261, LOC107420056, LOC107410577, LOC107415031, LOC107410824, LOC107406614, LOC107421053, LOC107434463, LOC107430503, LOC107429319, LOC107429361,
LOC107429968, LOC107430588, LOC107417578, LOC107425853, LOC107426761, LOC107423850, LOC107429834, LOC107423039, LOC107417705, LOC107430811, LOC107405024, LOC107432176, LOC107434253, LOC107415267, LOC107425275, LOC107421251, LOC107415927, LOC107426065, LOC107422102, LOC107435190, LOC107419731, LOC107433983, LOC107409543, LOC107430295, LOC107414782,
LOC107412356, LOC107412559, LOC107413362, LOC107411203, LOC107404860, LOC107434927, LOC107406510, LOC107421516, LOC107432490, LOC107430886, LOC107428664, LOC107408088, LOC107429572, LOC107416183, LOC107428264, LOC107423840, LOC107405400, LOC107424443, LOC107435267, LOC107404632, LOC107407764, LOC107408911, LOC107411449, LOC107415250, LOC107411845,
LOC107407790, LOC107410316, LOC107435802, LOC107412000, LOC107412693, LOC107420570, LOC107406435, LOC107408396, LOC107431163, LOC107430625, LOC107427355, LOC107412323, LOC107432922, LOC107427720, LOC107408955, LOC107426664, LOC107426559, LOC107417791, LOC107424567, LOC107427363, LOC107403816, LOC107408957, LOC107406771, LOC107421684, LOC107404553,
LOC107412341, LOC107420358, LOC107405177, LOC107427886, LOC107408332, LOC107432763, LOC107419144, LOC107413107, LOC107414616, LOC107420546, LOC107424303, LOC107408443, LOC107410514, LOC107426298, LOC107408068, LOC107434164, LOC107432216, TRNAK-CUU, LOC107435942, LOC107406756, LOC107416296, LOC107431710, LOC107431440, LOC107409585, LOC107406767,
LOC107425781, LOC107421258, LOC107420491, LOC107417616, LOC107433595, LOC107426536, LOC107408835, LOC107416939, LOC107424889, LOC107433352, LOC107424341, LOC107416334, LOC107429421, LOC107426900, LOC107433186, LOC107412603, LOC107404168, LOC107429950, LOC107406344, LOC107406990, LOC107416155, LOC107429088, LOC107410539, LOC107430482, LOC107427818,
LOC107412805, LOC107409977, LOC107417151, LOC107435096, LOC107406702, LOC107421563, LOC107408595, LOC107428320, LOC107435417, LOC107407762, LOC107416470, LOC107431482, LOC107419054, LOC107403780, LOC107431317, LOC107420044, LOC107435036, LOC107426341, LOC107414801, LOC107405774, LOC107423051, LOC107419490, LOC107431449, LOC107404743, LOC107403433,
LOC107410672, LOC107416753, LOC107429413, LOC107411913, LOC107414235, LOC107423128, LOC107430159, LOC107416263, LOC107418519, LOC107429563, LOC107410189, LOC107414609, LOC107404886, LOC107431647, LOC107406980, LOC107410361, LOC107405232, LOC107412493, LOC107417074, LOC107407127, LOC107421964, LOC107409098, LOC107409850, LOC107424333, LOC107404803,
LOC107410839, LOC107419486, LOC107407675, LOC107422456, LOC107430889, LOC107426877, LOC107409620, LOC107408485, LOC107432801, LOC107430037, LOC107434316, LOC107411264, LOC107420659, LOC107432917, LOC107418011, LOC107420769, LOC107414684, LOC107406484, LOC107411435, LOC107420627, LOC107420695, LOC107415112, LOC107409158, LOC107431071, LOC107428848,
LOC107418277, LOC107430031, LOC107415225, LOC107421992, LOC107418631, LOC107409080, LOC107415227, LOC107411536, LOC107423926, LOC107420928, LOC107427918, LOC107406549, LOC107426611, LOC107416227, LOC107408825, LOC107411404, LOC107433941, LOC107435918, LOC107423800, LOC107433685, LOC107412809, LOC107405479, LOC107425553, LOC107433887, LOC107425312,
LOC107421373, LOC107435241, LOC107424298, LOC107414262, LOC107404235, LOC107429199, LOC107425193, LOC107410413, LOC107432445, LOC107407414, LOC107419929, LOC107433115, LOC107422136, LOC107435415, LOC107407768, LOC107429308, LOC107424660, LOC107424815, LOC107435788, LOC107430801, LOC107421575, LOC107434705, LOC107409185, TRNAF-GAA, LOC107420419,
LOC107429473, LOC107425994, LOC107408981, TRNAQ-UUG, LOC107415793
